Organism: Zostera marina
Source: ZmarinaCyc enzyme list, placed on PMN pathways by enzyme name (computationally predicted pathway/genome database)

Reactions in order:
1. 5-hydroxy-CTP + H2O => 5-hydroxy-CMP + diphosphate + H+ (EC 3.6.1)
   no enzyme is linked to this step in the database
2. dUTP + H2O => H+ + dUMP + diphosphate (EC 3.6.1.23, 3.6.1.9)
   enzyme: dUTP diphosphatase, encoded by Zosma03g15860, Zosma04g12190
3. dCTP + H2O => H+ + dCMP + diphosphate (EC 3.6.1.9, 3.6.1.12, 3.6.1.65)
   enzyme: dCTP pyrophosphohydrolase, encoded by Zosma04g01230, Zosma05g02000

Genes (4): Zosma03g15860, Zosma04g12190, Zosma04g01230, Zosma05g02000

Pathway name: pyrimidine deoxyribonucleotides dephosphorylation

Identifier: PWY-7206
Pathway class: Metabolic Clusters; Pyrimidine Deoxyribonucleoside Degradation
Evidence in the reference record: experimental
